Phytohormone action > jasmonic acid > biosynthesis
Asparagus officinalis, MapMan bin assignment (PLAZA 5.0)

Identifier: 11.7.1
Parent bin: Phytohormone action > jasmonic acid
Child terms with annotated genes: Phytohormone action > jasmonic acid > biosynthesis > 13-lipoxygenase (LOX) (3); Phytohormone action > jasmonic acid > biosynthesis > allene oxidase synthase (AOS) (1); Phytohormone action > jasmonic acid > biosynthesis > allene oxidase cyclase (AOC) (1); Phytohormone action > jasmonic acid > biosynthesis > oxophytodienoate export protein (JASSY) (1); Phytohormone action > jasmonic acid > biosynthesis > oxophytodienoate reductase (OPR3) (1); Phytohormone action > jasmonic acid > biosynthesis > OPC-8:CoA oxidase (ACX1) (2); Phytohormone action > jasmonic acid > biosynthesis > acyl-CoA thioesterase (ACH) (3)

Phytohormone action > jasmonic acid > biosynthesis > 13-lipoxygenase (LOX) (3):
- evm.TU.AsparagusV1_01.219.V1.1
- evm.TU.AsparagusV1_Unassigned.907.V1.1
- evm.TU.AsparagusV1_01.212.V1.1

Phytohormone action > jasmonic acid > biosynthesis > allene oxidase synthase (AOS) (1):
evm.TU.AsparagusV1_03.832.V1.1

Phytohormone action > jasmonic acid > biosynthesis > allene oxidase cyclase (AOC) (1):
evm.TU.AsparagusV1_01.400.V1.1

Phytohormone action > jasmonic acid > biosynthesis > oxophytodienoate export protein (JASSY) (1):
- evm.TU.AsparagusV1_05.1346.V1.1

Phytohormone action > jasmonic acid > biosynthesis > oxophytodienoate reductase (OPR3) (1):
- evm.TU.AsparagusV1_08.2744.V1.1

Phytohormone action > jasmonic acid > biosynthesis > OPC-8:CoA oxidase (ACX1) (2):
evm.TU.AsparagusV1_01.1779.V1.1 evm.TU.AsparagusV1_08.336.V1.1

Phytohormone action > jasmonic acid > biosynthesis > acyl-CoA thioesterase (ACH) (3):
evm.TU.AsparagusV1_10.1527.V1.1 evm.TU.AsparagusV1_10.1528.V1.1 evm.TU.AsparagusV1_Unassigned.662.V1.1
